Gut microbiome atlas model msp_0411: Methane metabolism
Organism: unclassified Akkermansia (metagenomic species pangenome msp_0411)
6 reactions.
The model file names no subsystems; reactions are grouped by the subsystem or pathway that their identifiers have in BiGG, VMH, KEGG or MetaCyc, so a group may be only a fragment of its pathway.

1. rxn03644, EC 5.-.-.-
   D-arabino-6-Phospho-hex-3-ulose <=> D-fructose-6-phosphate  (cytosol)

2. ATP:D-fructose-6-phosphate 1-phosphotransferase (rxn00545), EC 2.7.1.11
   ATP + D-fructose-6-phosphate => ADP + D-fructose-1,6-bisphosphate  (cytosol)

3. D-Fructose-1,6-bisphosphate D-glyceraldehyde-3-phosphate-lyase (rxn00786), EC 4.1.2.13
   D-fructose-1,6-bisphosphate <=> Glycerone-phosphate + Glyceraldehyde3-phosphate  (cytosol)

4. Hydrogen:(acceptor) oxidoreductase (rxn06299), EC 1.12.98.1
   Coenzyme F420 + H2 => Reduced coenzyme F420  (cytosol)

5. rxn07849, EC 1.2.99.5
   H2O + Formylmethanofuran <=> Formate + Methanofuran  (cytosol)

6. methanol:ferricytochrome-c oxidoreductase (rxn14207), EC 1.1.99.8
   2 Cytochrome c3+ + Methanol => Formaldehyde + 2 H+ + 2 Cytochrome c2+  (cytosol)